Organism: Bos taurus

Ligands in cell-cell communication lists:
TNFSF13: listed by ConnectomeDB2025; inferred from the human pair; PMID 10956646
TNFSF13B: listed by ConnectomeDB2025; inferred from the human pair; PMID 10801128, 10956646

Receptor: TNFRSF13B